Organism: Pseudolactococcus piscium. Proteins placed by automatic annotation (unreviewed entries).

Member: D-alanine--[D-alanyl-carrier protein] ligase (EC 6.2.1.54). Genes: dltA (RU86_GL000344, A0A2A5RZ17)
  holo-[D-alanyl-carrier protein] + D-alanine + ATP = D-alanyl-[D-alanyl-carrier protein] + AMP + diphosphate [RHEA:55132]
Other members. Genes: RU86_GL000347 (A0A2A5RYS0), RU86_GL000345 (A0A2A5RYT4), dltC (RU86_GL000346, A0A2A5RYX9)

Pathway: lipoteichoic acid biosynthesis (cell wall biogenesis) in Pseudolactococcus piscium.
